One subsystem of Flavobacterium_frigidarium_A3_bc50__testmultiplegenomes.RAST.fbamodel (TheMEMOLab/SalmonMicrobialGenomeAtlas_SMGA), a genome-scale metabolic model of Flavobacterium frigidarium: 3 reactions and 3 genes.
The model file names no subsystems; reactions are grouped by the subsystem or pathway that their identifiers have in BiGG, VMH, KEGG or MetaCyc, so a group may be only a fragment of its pathway.

1. UDP-N-acetylmuramate:L-alanine ligase (ADP-forming), EC 6.3.2.8
   ATP + L-Alanine + UDP-MurNAc → ADP + Phosphate + H+ + UDP-N-acetylmuramoyl-L-alanine  (cytosol_0)
   Genes: Flavobacterium_frigidarium_A3_bc50__testmultiplegenomes.RAST.CDS.2890

2. UDP-N-acetylmuramoyl-L-alanine:D-glutamate ligase(ADP-forming), EC 6.3.2.9
   ATP + D-Glutamate + UDP-N-acetylmuramoyl-L-alanine → ADP + Phosphate + H+ + UDP-N-acetylmuramoyl-L-alanyl-D-glutamate  (cytosol_0)
   Genes: Flavobacterium_frigidarium_A3_bc50__testmultiplegenomes.RAST.CDS.2893

3. glutamate racemase, EC 5.1.1.3
   L-Glutamate ⇌ D-Glutamate  (cytosol_0)
   Genes: Flavobacterium_frigidarium_A3_bc50__testmultiplegenomes.RAST.CDS.3005

Subsystem: D-Glutamine and D-glutamate metabolism